Organism: Gallus gallus

Receptors in cell-cell communication lists:
CD40: listed by ConnectomeDB2025; inferred from the human pair; PMID 1374165, 24189063, 7516405, 7543281
ITGA2B: listed by ConnectomeDB2025; inferred from the human pair; PMID 11875495, 22461623
ITGA4: listed by ConnectomeDB2025; inferred from the human pair; PMID 33571526
ITGA5: listed by ConnectomeDB2025; inferred from the human pair; PMID 22461623, 33571526
ITGAD: listed by ConnectomeDB2025; inferred from the human pair; PMID 17372166, 22461623, 32149455
ITGAV (Integrin alpha-V): listed by ConnectomeDB2025; inferred from the human pair; PMID 31331973, 33571526
ITGB1 (Integrin beta-1): listed by ConnectomeDB2025; inferred from the human pair; PMID 22461623, 33571526
ITGB2: listed by ConnectomeDB2025; inferred from the human pair; PMID 17372166, 22461623
ITGB3: listed by ConnectomeDB2025; inferred from the human pair; PMID 11875495, 22461623, 31331973, 33571526

Ligand: CD40LG
Protein name: CD40 ligand